Peptidoglycan biosynthesis in Lactobacillus hamsteri DSM 5661 = JCM 6256

Class: Cell wall biogenesis. Proteins placed by automatic annotation (unreviewed entries).

Member: D-alanine--D-alanine ligase (EC 6.3.2.4). Genes: ddl (FC39_GL000937, A0A0R1YBY9)
  2 D-alanine + ATP = D-alanyl-D-alanine + ADP + phosphate + H(+) [RHEA:11224]
Member: UDP-N-acetylmuramate dehydrogenase (EC 1.3.1.98). Genes: murB (FC39_GL000825, A0A0R1YLU7)
  UDP-N-acetyl-alpha-D-muramate + NADP(+) = UDP-N-acetyl-3-O-(1-carboxyvinyl)-alpha-D-glucosamine + NADPH + H(+) [RHEA:12248]
Member: glutamate racemase (EC 5.1.1.3). Genes: murI (FC39_GL000641, A0A0R1YDV9)
  L-glutamate = D-glutamate [RHEA:12813]
Member: UDP-N-acetylmuramoyl-L-alanine--D-glutamate ligase (EC 6.3.2.9). Genes: murD (FC39_GL000330, A0A0R1YCQ7)
  UDP-N-acetyl-alpha-D-muramoyl-L-alanine + D-glutamate + ATP = UDP-N-acetyl-alpha-D-muramoyl-L-alanyl-D-glutamate + ADP + phosphate + H(+) [RHEA:16429]
Member: UDP-N-acetylglucosamine 1-carboxyvinyltransferase (EC 2.5.1.7). Genes: murA (FC39_GL001688, A0A0R1YJI4)
  phosphoenolpyruvate + UDP-N-acetyl-alpha-D-glucosamine = UDP-N-acetyl-3-O-(1-carboxyvinyl)-alpha-D-glucosamine + phosphate [RHEA:18681]
Member: phospho-N-acetylmuramoyl-pentapeptide-transferase (EC 2.7.8.13). Genes: mraY (FC39_GL000331, A0A0R1Y4H0)
  UDP-N-acetyl-alpha-D-muramoyl-L-alanyl-gamma-D-glutamyl-L-lysyl-D-alanyl-D-alanine + di-trans,octa-cis-undecaprenyl phosphate = Mur2Ac(oyl-L-Ala-gamma-D-Glu-L-Lys-D-Ala-D-Ala)-di-trans,octa-cis-undecaprenyl diphosphate + UMP [RHEA:21920]
Member: undecaprenyldiphospho-muramoylpentapeptide beta-N-acetylglucosaminyltransferase (EC 2.4.1.227). Genes: murG (FC39_GL000329, A0A0R1Y669)
  Mur2Ac(oyl-L-Ala-gamma-D-Glu-L-Lys-D-Ala-D-Ala)-di-trans,octa-cis-undecaprenyl diphosphate + UDP-N-acetyl-alpha-D-glucosamine = beta-D-GlcNAc-(1->4)-Mur2Ac(oyl-L-Ala-gamma-D-Glu-L-Lys-D-Ala-D-Ala)-di-trans,octa-cis-undecaprenyl diphosphate + UDP + H(+) [RHEA:23192]
Member: UDP-N-acetylmuramate--L-alanine ligase (EC 6.3.2.8). Genes: murC (FC39_GL001514, A0A0R1YAS1)
  UDP-N-acetyl-alpha-D-muramate + L-alanine + ATP = UDP-N-acetyl-alpha-D-muramoyl-L-alanine + ADP + phosphate + H(+) [RHEA:23372]
Member: UDP-N-acetylmuramoyl-tripeptide--D-alanyl-D-alanine ligase (EC 6.3.2.10). Genes: murF (FC39_GL001668, A0A0R1YEW1)
  D-alanyl-D-alanine + UDP-N-acetyl-alpha-D-muramoyl-L-alanyl-gamma-D-glutamyl-meso-2,6-diaminopimelate + ATP = UDP-N-acetyl-alpha-D-muramoyl-L-alanyl-gamma-D-glutamyl-meso-2,6-diaminopimeloyl-D-alanyl-D-alanine + ADP + phosphate + H(+) [RHEA:28374]
  UDP-N-acetyl-alpha-D-muramoyl-L-alanyl-gamma-D-glutamyl-L-lysine + D-alanyl-D-alanine + ATP = UDP-N-acetyl-alpha-D-muramoyl-L-alanyl-gamma-D-glutamyl-L-lysyl-D-alanyl-D-alanine + ADP + phosphate + H(+) [RHEA:16085]
Member: lipid II isoglutaminyl synthase (glutamine-hydrolyzing) (EC 6.3.5.13); glutaminase (EC 3.5.1.2). Genes: gatD (FC39_GL001164, A0A0R1YGS3)
  beta-D-GlcNAc-(1->4)-Mur2Ac(oyl-L-Ala-gamma-D-Glu-L-Lys-D-Ala-D-Ala)-di-trans,octa-cis-undecaprenyl diphosphate + L-glutamine + ATP + H2O = beta-D-GlcNAc-(1->4)-Mur2Ac(oyl-L-Ala-D-isoglutaminyl-L-Lys-D-Ala-D-Ala)-di-trans,octa-cis-undecaprenyl diphosphate + L-glutamate + ADP + phosphate + H(+) [RHEA:57928]
  L-glutamine + H2O = L-glutamate + NH4(+) [RHEA:15889]
Member: lipid II isoglutaminyl synthase (glutamine-hydrolyzing) (EC 6.3.5.13). Genes: murT (FC39_GL000372, A0A0R1Y506)
  beta-D-GlcNAc-(1->4)-Mur2Ac(oyl-L-Ala-gamma-D-Glu-L-Lys-D-Ala-D-Ala)-di-trans,octa-cis-undecaprenyl diphosphate + L-glutamine + ATP + H2O = beta-D-GlcNAc-(1->4)-Mur2Ac(oyl-L-Ala-D-isoglutaminyl-L-Lys-D-Ala-D-Ala)-di-trans,octa-cis-undecaprenyl diphosphate + L-glutamate + ADP + phosphate + H(+) [RHEA:57928]
  beta-D-GlcNAc-(1->4)-Mur2Ac(oyl-L-Ala-gamma-D-O-P-Glu-L-Lys-D-Ala-D-Ala)-di-trans,octa-cis-undecaprenyl diphosphate + NH4(+) = beta-D-GlcNAc-(1->4)-Mur2Ac(oyl-L-Ala-D-isoglutaminyl-L-Lys-D-Ala-D-Ala)-di-trans,octa-cis-undecaprenyl diphosphate + phosphate + H(+) [RHEA:57932]
  beta-D-GlcNAc-(1->4)-Mur2Ac(oyl-L-Ala-gamma-D-Glu-L-Lys-D-Ala-D-Ala)-di-trans,octa-cis-undecaprenyl diphosphate + ATP = beta-D-GlcNAc-(1->4)-Mur2Ac(oyl-L-Ala-gamma-D-O-P-Glu-L-Lys-D-Ala-D-Ala)-di-trans,octa-cis-undecaprenyl diphosphate + ADP [RHEA:59488]
Other members. Genes: FC39_GL001496 (A0A0R1Y6C0), FC39_GL000390 (A0A0R1YEA3), FC39_GL001143 (A0A0R1YHJ7), murE (FC39_GL000908, A0A0R1YJG3)
